Organism: Chlamydomonas reinhardtii
Source: MapMan bin assignment (MapMan 3, JGI v5.5)

Genes assigned to this bin (1):
- CHLRE_13g564350v5 (uncharacterized protein)

MapMan bin: protein > postranslational modification > kinase;DNA > repair
Parent bin: protein > postranslational modification > kinase;DNA
